MapMan bin: Multi-process regulation > Programmed Cell Death (PCD) system > PCD regulatory protein (LSD/LOL)
Species: Phyllostachys edulis
Database: MapMan bin assignment (PLAZA 5.0)
Identifier: 27.2.1
Parent bin: Multi-process regulation > Programmed Cell Death (PCD) system

Genes assigned to this bin (9):
PH02Gene02574, PH02Gene05347, PH02Gene07623, PH02Gene10121, PH02Gene13554, PH02Gene13732, PH02Gene15717, PH02Gene19329, PH02Gene24379
